# DNA damage response > homologous recombination repair (HR) > DNA resection MRE11-RAD50-NBS1 (MRN) complex > component NBS1

Organism: Hordeum vulgare
Source: MapMan bin assignment (PLAZA 5.0)

Genes assigned to this bin (1):
- Horvu_MOREX_1H01G271100

Identifier: 14.3.3.3
Parent bin: DNA damage response > homologous recombination repair (HR) > DNA resection MRE11-RAD50-NBS1 (MRN) complex
